Organism: Spirosoma montaniterrae. Proteins placed by automatic annotation (unreviewed entries).

Sub-pathway: IMP from hypoxanthine
Step 1 of 1: hypoxanthine phosphoribosyltransferase (EC 2.4.2.8). Genes: AWR27_23830 (A0A1P9X356)
  GMP + diphosphate = guanine + 5-phospho-alpha-D-ribose 1-diphosphate [RHEA:25424]
  IMP + diphosphate = hypoxanthine + 5-phospho-alpha-D-ribose 1-diphosphate [RHEA:17973]

Pathway: IMP biosynthesis via salvage pathway (purine metabolism) in Spirosoma montaniterrae.
